Organism: Amnibacterium kyonggiense. Proteins placed by automatic annotation (unreviewed entries).

Member: 7,8-didemethyl-8-hydroxy-5-deazariboflavin synthase (EC 4.3.1.32). Genes: CLV52_1373 (A0A4V3EB92)
  5-amino-5-(4-hydroxybenzyl)-6-(D-ribitylimino)-5,6-dihydrouracil + S-adenosyl-L-methionine = 7,8-didemethyl-8-hydroxy-5-deazariboflavin + 5'-deoxyadenosine + L-methionine + NH4(+) + H(+) [RHEA:55204]

Pathway: coenzyme F0 biosynthesis (cofactor biosynthesis) in Amnibacterium kyonggiense.
